AA38G00086 targets
Aethionema arabicum, PlantRegMap

Method: promoter scan with the factor's binding motif, no further support

Genes with the motif in their promoter (116):
AA58G00007, AA53G00296, AA31G00788, AA99G00012, AA40G00249, AA96G00110, AA488G00001, AA31G00668, AA61G00090, AA30G00113, AA33G00259, AA87G00031, AA12G00014, AA105G00032, AA44G00320, AA102G00061, AA40G00250, AA46G00015, AA32G01137, AA51G00014, AA634G00002, AA32G00932, AA21G00356, AA87G00123, AA10G00278,
AA26G00814, AA61G00566, AA3G00186, AA62G00061, AA7G00012, AA33G00122, AA16G00134, AA53G01377, AA39G00079, AA97G00005, AA61G00427, AA145G00007, AA21G00106, AA9G00179, AA31G00551, AA16G00093, AA32G00084, AA323G00003, AA26G00227, AA55G00018, AA33G00301, AA8G00333, AA39G00430, AA320G00005, AA23G00072,
AA57G00038, AA112G00013, AA669G00001, AA10G00402, AA57G00458, AA5G00074, AA21G00157, AA90G00028, AA87G00130, AA53G00217, AA3G00245, AA2G00085, AA32G01148, AA31G00813, AA33G00017, AA57G00232, AA59G00022, AA81G00008, AA60G00179, AA109G00010, AA129G00005, AA10G00121, AA1G00094, AA65G00094, AA37G00189,
AA53G00251, AA61G00107, AA31G00317, AA10G00145, AA68G00023, AA21G00261, AA55G00050, AA65G00220, AA33G00293, AA61G00654, AA53G01433, AA324G00001, AA204G00008, AA32G01136, AA39G00020, AA328G00003, AA61G00625, AA19G00324, AA19G00146, AA89G00012, AA37G00148, AA10G00068, AA10G00403, AA37G00143, AA31G00316,
AA207G00006, AA32G00260, AA331G00004, AA96G00109, AA4G00111, AA61G00243, AA61G00565, AA172G00002, AA53G00275, AA31G00752, AA31G00791, AA21G00554, AA141G00008, AA19G00079, AA31G00425, AA31G00003
